Heme O biosynthesis in Pseudomonas laurentiana

Class: Porphyrin-containing compound metabolism. Proteins placed by automatic annotation (unreviewed entries).

Sub-pathway: heme O from protoheme
Step 1 of 1: heme o synthase (EC 2.5.1.141). Genes: cyoE (G3O07_03700, A0A6I5RLM6), cyoE (G3O07_07920, A0A6I5RPP3)
  heme b + (2E,6E)-farnesyl diphosphate + H2O = Fe(II)-heme o + diphosphate [RHEA:28070]
